Pathway: Phosphatidylinositol signaling system - Remersonia thermophila
KEGG pathway rthe04070
Organism: Remersonia thermophila (Eukaryotes > Fungi > Ascomycetes > Sordariomycetes)
Projected from a reference pathway through KEGG orthologs, so not all of it need apply to this organism.
Class: Environmental Information Processing > Signal transduction

Reactions:
* 1D-myo-Inositol 3-phosphate => myo-Inositol. 1D-myo-Inositol 3-phosphate + H2O <=> myo-Inositol + Orthophosphate (R01187, EC 3.1.3.25). Catalysed by myo-inositol-1(or 4)-monophosphatase: VTJ83DRAFT_4222 (98125332).
* myo-Inositol + CDP-diacylglycerol => 1-Phosphatidyl-D-myo-inositol. CDP-diacylglycerol + myo-Inositol <=> CMP + 1-Phosphatidyl-D-myo-inositol (R01802, EC 2.7.8.11). Catalysed by CDP-diacylglycerol--inositol 3-phosphatidyltransferase: VTJ83DRAFT_6297 (98127636).
* 1-Phosphatidyl-D-myo-inositol => 1,2-Diacyl-sn-glycerol + Inositol 1-phosphate. 1-Phosphatidyl-D-myo-inositol + H2O <=> Inositol 1-phosphate + 1,2-Diacyl-sn-glycerol (R03332, EC 3.1.4.11). Catalysed by phosphatidylinositol phospholipase C, delta: VTJ83DRAFT_5697 (98126969), VTJ83DRAFT_6191 (98127519).
* Inositol 1-phosphate => myo-Inositol. Inositol 1-phosphate + H2O <=> myo-Inositol + Orthophosphate (R01185, EC 3.1.3.25). Catalysed by myo-inositol-1(or 4)-monophosphatase: VTJ83DRAFT_4222.
* Phosphatidate => CDP-diacylglycerol. CTP + Phosphatidate <=> Diphosphate + CDP-diacylglycerol (R01799, EC 2.7.7.41). Catalysed by phosphatidate cytidylyltransferase: VTJ83DRAFT_5235 (98126457).
* 1-Phosphatidyl-D-myo-inositol => 1-Phosphatidyl-1D-myo-inositol 4-phosphate. ATP + 1-Phosphatidyl-D-myo-inositol <=> ADP + 1-Phosphatidyl-1D-myo-inositol 4-phosphate (R03361, EC 2.7.1.67). Catalysed by phosphatidylinositol 4-kinase A: VTJ83DRAFT_2072 (98122946); phosphatidylinositol 4-kinase type 2: VTJ83DRAFT_4814 (98125989); phosphatidylinositol 4-kinase B: VTJ83DRAFT_2631 (98123567).
* 1-Phosphatidyl-1D-myo-inositol 4-phosphate => 1-Phosphatidyl-D-myo-inositol 4,5-bisphosphate. ATP + 1-Phosphatidyl-1D-myo-inositol 4-phosphate <=> ADP + 1-Phosphatidyl-D-myo-inositol 4,5-bisphosphate (R03469, EC 2.7.1.68). Catalysed by 1-phosphatidylinositol-4-phosphate 5-kinase: VTJ83DRAFT_3151 (98124142).
* 1-Phosphatidyl-D-myo-inositol 4,5-bisphosphate => D-myo-Inositol 1,4,5-trisphosphate + 1,2-Diacyl-sn-glycerol. 1-Phosphatidyl-D-myo-inositol 4,5-bisphosphate + H2O <=> D-myo-Inositol 1,4,5-trisphosphate + 1,2-Diacyl-sn-glycerol (R03435, EC 3.1.4.11). Catalysed by phosphatidylinositol phospholipase C, delta: VTJ83DRAFT_5697, VTJ83DRAFT_6191.
* myo-Inositol 4-phosphate => myo-Inositol. myo-Inositol 4-phosphate + H2O <=> myo-Inositol + Orthophosphate (R01186, EC 3.1.3.25). Catalysed by myo-inositol-1(or 4)-monophosphatase: VTJ83DRAFT_4222.
* 1D-myo-Inositol 1,3,4,6-tetrakisphosphate => 1D-myo-Inositol 1,3,4,5,6-pentakisphosphate. ATP + 1D-myo-Inositol 1,3,4,6-tetrakisphosphate <=> ADP + 1D-myo-Inositol 1,3,4,5,6-pentakisphosphate (R03478, EC 2.7.1.140). Catalysed by inositol-polyphosphate multikinase: VTJ83DRAFT_4442 (98125576).
* 1D-myo-Inositol 1,3,4,5,6-pentakisphosphate => Phytic acid. Phytic acid + ADP <=> 1D-myo-Inositol 1,3,4,5,6-pentakisphosphate + ATP (R05202, EC 2.7.1.158). Catalysed by inositol-pentakisphosphate 2-kinase: VTJ83DRAFT_957 (98129301).
* Phytic acid => 1-Diphosinositol pentakisphosphate. ATP + Phytic acid <=> ADP + 1-Diphosinositol pentakisphosphate (R05799, EC 2.7.4.24). Catalysed by inositol-hexakisphosphate/diphosphoinositol-pentakisphosphate 1-kinase: VTJ83DRAFT_4165 (98125268).
* 1-Diphosinositol pentakisphosphate => 1D-myo-Inositol 1,5-bis(diphosphate) 2,3,4,6-tetrakisphosphate. ATP + 1-Diphosinositol pentakisphosphate <=> ADP + 1D-myo-Inositol 1,5-bis(diphosphate) 2,3,4,6-tetrakisphosphate (R10548, EC 2.7.4.21). Catalysed by inositol-hexakisphosphate 5-kinase: VTJ83DRAFT_6275 (98127612).
* Phytic acid => 5-PP-InsP5. ATP + Phytic acid <=> ADP + 5-PP-InsP5 (R09087, EC 2.7.4.21). Catalysed by inositol-hexakisphosphate 5-kinase: VTJ83DRAFT_6275.
* 5-PP-InsP5 => 1D-myo-Inositol 1,5-bis(diphosphate) 2,3,4,6-tetrakisphosphate. ATP + 5-PP-InsP5 <=> ADP + 1D-myo-Inositol 1,5-bis(diphosphate) 2,3,4,6-tetrakisphosphate (R08964, EC 2.7.4.24). Catalysed by inositol-hexakisphosphate/diphosphoinositol-pentakisphosphate 1-kinase: VTJ83DRAFT_4165.
* 1D-myo-Inositol 1,3,4,5-tetrakisphosphate => 1D-myo-Inositol 1,3,4,5,6-pentakisphosphate. ATP + 1D-myo-Inositol 1,3,4,5-tetrakisphosphate <=> ADP + 1D-myo-Inositol 1,3,4,5,6-pentakisphosphate (R10953, EC 2.7.1.151). Catalysed by inositol-polyphosphate multikinase: VTJ83DRAFT_4442.
* D-myo-Inositol 1,4,5-trisphosphate => 1D-myo-Inositol 1,4,5,6-tetrakisphosphate. ATP + D-myo-Inositol 1,4,5-trisphosphate <=> ADP + 1D-myo-Inositol 1,4,5,6-tetrakisphosphate (R05800, EC 2.7.1.151). Catalysed by inositol-polyphosphate multikinase: VTJ83DRAFT_4442.
* 1D-myo-Inositol 1,4,5,6-tetrakisphosphate => 1D-myo-Inositol 1,3,4,5,6-pentakisphosphate. ATP + 1D-myo-Inositol 1,4,5,6-tetrakisphosphate <=> ADP + 1D-myo-Inositol 1,3,4,5,6-pentakisphosphate (R05801, EC 2.7.1.151). Catalysed by inositol-polyphosphate multikinase: VTJ83DRAFT_4442.
* 1-Phosphatidyl-D-myo-inositol 4,5-bisphosphate => 1-Phosphatidyl-1D-myo-inositol 4-phosphate. 1-Phosphatidyl-D-myo-inositol 4,5-bisphosphate + H2O <=> 1-Phosphatidyl-1D-myo-inositol 4-phosphate + Orthophosphate (R04404, EC 3.1.3.36). Catalysed by inositol polyphosphate 5-phosphatase INPP5B/F: VTJ83DRAFT_3795 (98124856); synaptojanin: VTJ83DRAFT_532 (98126551).
* 1-Phosphatidyl-D-myo-inositol => 1-Phosphatidyl-1D-myo-inositol 3-phosphate. ATP + 1-Phosphatidyl-D-myo-inositol <=> ADP + 1-Phosphatidyl-1D-myo-inositol 3-phosphate (R03362, EC 2.7.1.137). Catalysed by phosphatidylinositol 3-kinase: VTJ83DRAFT_1747 (98122584).
* 1-Phosphatidyl-1D-myo-inositol 3-phosphate => 1-Phosphatidyl-1D-myo-inositol 3,5-bisphosphate. ATP + 1-Phosphatidyl-1D-myo-inositol 3-phosphate <=> ADP + 1-Phosphatidyl-1D-myo-inositol 3,5-bisphosphate (R05802, EC 2.7.1.150). Catalysed by 1-phosphatidylinositol-3-phosphate 5-kinase: VTJ83DRAFT_425 (98125362).
* 1-Phosphatidyl-1D-myo-inositol 3,5-bisphosphate => 1-Phosphatidyl-1D-myo-inositol 5-phosphate. 1-Phosphatidyl-1D-myo-inositol 3,5-bisphosphate + H2O <=> 1-Phosphatidyl-1D-myo-inositol 5-phosphate + Orthophosphate (R10928, EC 3.1.3.95). Catalysed by myotubularin-related protein 6/7/8: VTJ83DRAFT_828 (98129158).
* Phosphatidylinositol-3,4,5-trisphosphate => 1-Phosphatidyl-1D-myo-inositol 3,4-bisphosphate. Phosphatidylinositol-3,4,5-trisphosphate + H2O <=> 1-Phosphatidyl-1D-myo-inositol 3,4-bisphosphate + Orthophosphate (R09827, EC 3.1.3.36). Catalysed by inositol polyphosphate 5-phosphatase INPP5B/F: VTJ83DRAFT_3795; synaptojanin: VTJ83DRAFT_532.
* 1-Phosphatidyl-1D-myo-inositol 4-phosphate => 1,2-Diacyl-sn-glycerol + 1D-myo-Inositol 1,4-bisphosphate. 1-Phosphatidyl-1D-myo-inositol 4-phosphate + H2O <=> 1D-myo-Inositol 1,4-bisphosphate + 1,2-Diacyl-sn-glycerol (R10952, EC 3.1.4.11). Catalysed by phosphatidylinositol phospholipase C, delta: VTJ83DRAFT_5697, VTJ83DRAFT_6191.
* 1-Phosphatidyl-1D-myo-inositol 4-phosphate => 1-Phosphatidyl-D-myo-inositol. 1-Phosphatidyl-1D-myo-inositol 4-phosphate + H2O <=> 1-Phosphatidyl-D-myo-inositol + Orthophosphate (R11680, EC 3.1.3.-). Catalysed by phosphatidylinositol 4-phosphatase: VTJ83DRAFT_177 (98122609).
* 1-Phosphatidyl-D-myo-inositol => 1-Phosphatidyl-1D-myo-inositol 5-phosphate. ATP + 1-Phosphatidyl-D-myo-inositol <=> ADP + 1-Phosphatidyl-1D-myo-inositol 5-phosphate (R10951, EC 2.7.1.150). Catalysed by 1-phosphatidylinositol-3-phosphate 5-kinase: VTJ83DRAFT_425.

Other genes on the map:
* VTJ83DRAFT_2270 (98123166): calmodulin [K02183]
* VTJ83DRAFT_3394 (98124411): calmodulin [K02183]
* VTJ83DRAFT_4588 (98125737): classical protein kinase C alpha type [K02677; EC 2.7.11.13]
